# Redox homeostasis > enzymatic reactive oxygen scavenging > glutathione peroxidase

Organism: Chlamydomonas reinhardtii
Source: MapMan bin assignment (PLAZA 5.0)

Genes assigned to this bin (5):
CHLRE_02g078300v5, CHLRE_03g197750v5, CHLRE_08g358525v5, CHLRE_10g440850v5, CHLRE_10g458450v5

Identifier: 10.2.3
Parent bin: Redox homeostasis > enzymatic reactive oxygen scavenging
